Clusters of the STRING functional association network
Organism: Streptoalloteichus hindustanus
Each line gives the genes, then the name.

SHF07130.1 (Protein of unknown function); SHF08925.1 (L-amino acid N-acyltransferase YncA); SHF61520.1 (Hypothetical protein); SHF61547.1 (Major Facilitator Superfamily protein); SHF61571.1 (Protein of unknown function); SHF61605.1 (Hypothetical protein); SHF79538.1 (Hypothetical protein); SHF79568.1 (Pimeloyl-ACP methyl ester carboxylesterase); SHF79598.1 (Peptidase propeptide and YPEB domain-containing protein); SHF79626.1 (Uncharacterized membrane protein); SHF93663.1 (MFS transporter, DHA1 family, bicyclomycin/chloramphenicol resistance ); SHF93693.1 (Transcriptional regulator, MarR family); SHF94220.1 (Fatty-acid peroxygenase); SHG11728.1 (Uncharacterized conserved protein, DUF2252 family); SHG11767.1 (Hypothetical protein); SHG24134.1 (DNA-binding transcriptional regulator, MarR family); SHG33315.1 (Hypothetical protein); SHG33366.1 (Cupin domain-containing protein) -> Mostly uncharacterized, incl. Uncharacterized cysteine-rich protein YhjQ-like, and PepSY domain
SHF07130.1 (Protein of unknown function); SHF08925.1 (L-amino acid N-acyltransferase YncA); SHF61520.1 (Hypothetical protein); SHF61547.1 (Major Facilitator Superfamily protein); SHF61571.1 (Protein of unknown function); SHF61605.1 (Hypothetical protein); SHF79626.1 (Uncharacterized membrane protein); SHF94220.1 (Fatty-acid peroxygenase); SHG11728.1 (Uncharacterized conserved protein, DUF2252 family); SHG11767.1 (Hypothetical protein); SHG24134.1 (DNA-binding transcriptional regulator, MarR family); SHG33315.1 (Hypothetical protein); SHG33366.1 (Cupin domain-containing protein) -> Mixed, incl. Uncharacterized cysteine-rich protein YhjQ-like, and SH3-like domain, bacterial-type
SHF07130.1 (Protein of unknown function); SHF08925.1 (L-amino acid N-acyltransferase YncA); SHF61571.1 (Protein of unknown function); SHF79626.1 (Uncharacterized membrane protein); SHF94220.1 (Fatty-acid peroxygenase); SHG24134.1 (DNA-binding transcriptional regulator, MarR family) -> Mixed, incl. Cytochrome P450, E-class, group I, and Predicted membrane protein (DUF2231)
SHF79538.1 (Hypothetical protein); SHF79568.1 (Pimeloyl-ACP methyl ester carboxylesterase); SHF79598.1 (Peptidase propeptide and YPEB domain-containing protein); SHF93663.1 (MFS transporter, DHA1 family, bicyclomycin/chloramphenicol resistance ); SHF93693.1 (Transcriptional regulator, MarR family) -> Mixed, incl. PepSY domain, and Drug resistance transporter Bcr/CmlA subfamily
SHF02535.1 (Predicted outer membrane protein); SHF02574.1 (Sortase family protein); SHF67597.1 (Hypothetical protein); SHG55285.1 (Hypothetical protein); SHG55315.1 (Sortase family protein) -> Sortase F, and Domain of unknown function (DUF305)
SHF30044.1 (Hypothetical protein); SHF30071.1 (Uncharacterized conserved protein, DUF2267 family); SHF30098.1 (Hypothetical protein); SHF30128.1 (Protein SanA, affects membrane permeability for vancomycin); SHF30153.1 (SMI1-KNR4 cell-wall); SHF30184.1 (Hypothetical protein) -> Mixed, incl. SMI1 / KNR4 family, and Tyrosinase activity
SHE51200.1 (Transcriptional regulator, GntR family); SHE51239.1 (Uncharacterized membrane protein YczE); SHE51269.1 (Protein phosphatase 2C); SHE40510.1 (Threonine/homoserine efflux transporter RhtA); SHE72508.1 (Protein N-acetyltransferase, RimJ/RimL family); SHF02902.1 (Hypothetical protein); SHF02941.1 (Hypothetical protein); SHF02973.1 (protein-L-isoaspartate(D-aspartate) O-methyltransferase); SHF03015.1 (Hypothetical protein); SHF03050.1 (Glycosyltransferase, MGT family); SHF08365.1 (Hypothetical protein); SHF16126.1 (DNA-binding transcriptional regulator, MocR family, contains an aminot); SHF16182.1 (Hypothetical protein); SHF35096.1 (Hypothetical protein); SHF35123.1 (Permease of the drug/metabolite transporter (DMT) superfamily); SHF35152.1 (EamA domain-containing membrane protein RarD); SHF27985.1 (Hypothetical protein); SHF28020.1 (Fucose permease); SHF59290.1 (Ribosomal protein S18 acetylase RimI); SHF85000.1 (Hypothetical protein); SHF85033.1 (Hypothetical protein); SHF88580.1 (Hypothetical protein); SHF88622.1 (Phosphotransferase enzyme family protein); SHF88645.1 (L-aminopeptidase DmpA. Serine peptidase. MEROPS family S58); SHF88672.1 (Hypothetical protein); SHG06536.1 (Hypothetical protein); SHG06562.1 (GntR family transcriptional regulator / MocR family aminotransferase); SHG10674.1 (Conserved DNA-binding protein YbaB); SHG10702.1 (Excreted virulence factor EspC, type VII ESX diderm); SHG10732.1 (RHS repeat-associated core domain-containing protein); SHG25311.1 (Hypothetical protein); SHG25338.1 (Transcriptional regulator, XRE family with cupin sensor); SHG25363.1 (Ubiquinone/menaquinone biosynthesis C-methylase UbiE); SHG25383.1 (Hypothetical protein); SHG31996.1 (Acetyltransferase (GNAT) domain-containing protein); SHG86360.1 (Protein of unknown function); SHG86381.1 (Hypothetical protein); SHG86411.1 (Methyltransferase domain-containing protein); SHG86435.1 (Protein of unknown function); SHG86486.1 (O-acetylserine/cysteine efflux transporter); SHG95308.1 (Phytanoyl-CoA dioxygenase (PhyH)); SHG95345.1 (Hypothetical protein); SHG95381.1 (Ornithine decarboxylase); SHG95418.1 (Predicted N-acetyltransferase YhbS); SHG95447.1 (Fucose permease); SHG99754.1 (Hypothetical protein); SHG99785.1 (Transcriptional regulator, TetR family); SHH12036.1 (Hypothetical protein); SHH12066.1 (Trans-2,3-dihydro-3-hydroxyanthranilate isomerase) -> Mostly uncharacterized, incl. EamA domain, and Lysine biosynthesis
SHE51200.1 (Transcriptional regulator, GntR family); SHE51239.1 (Uncharacterized membrane protein YczE); SHE51269.1 (Protein phosphatase 2C); SHE40510.1 (Threonine/homoserine efflux transporter RhtA); SHE72508.1 (Protein N-acetyltransferase, RimJ/RimL family); SHF08365.1 (Hypothetical protein); SHF16126.1 (DNA-binding transcriptional regulator, MocR family, contains an aminot); SHF16182.1 (Hypothetical protein); SHF35096.1 (Hypothetical protein); SHF35123.1 (Permease of the drug/metabolite transporter (DMT) superfamily); SHF35152.1 (EamA domain-containing membrane protein RarD); SHF27985.1 (Hypothetical protein); SHF28020.1 (Fucose permease); SHF59290.1 (Ribosomal protein S18 acetylase RimI); SHF85000.1 (Hypothetical protein); SHF85033.1 (Hypothetical protein); SHG06536.1 (Hypothetical protein); SHG06562.1 (GntR family transcriptional regulator / MocR family aminotransferase); SHG10674.1 (Conserved DNA-binding protein YbaB); SHG10702.1 (Excreted virulence factor EspC, type VII ESX diderm); SHG10732.1 (RHS repeat-associated core domain-containing protein); SHG25311.1 (Hypothetical protein); SHG25338.1 (Transcriptional regulator, XRE family with cupin sensor); SHG25363.1 (Ubiquinone/menaquinone biosynthesis C-methylase UbiE); SHG25383.1 (Hypothetical protein); SHG31996.1 (Acetyltransferase (GNAT) domain-containing protein); SHG95308.1 (Phytanoyl-CoA dioxygenase (PhyH)); SHG95345.1 (Hypothetical protein); SHG95381.1 (Ornithine decarboxylase); SHG95418.1 (Predicted N-acetyltransferase YhbS); SHG95447.1 (Fucose permease); SHG99754.1 (Hypothetical protein); SHG99785.1 (Transcriptional regulator, TetR family); SHH12036.1 (Hypothetical protein); SHH12066.1 (Trans-2,3-dihydro-3-hydroxyanthranilate isomerase) -> Mixed, incl. Lysine biosynthesis, and EamA domain
SHE40510.1 (Threonine/homoserine efflux transporter RhtA); SHF35096.1 (Hypothetical protein); SHF35123.1 (Permease of the drug/metabolite transporter (DMT) superfamily); SHF35152.1 (EamA domain-containing membrane protein RarD); SHF27985.1 (Hypothetical protein); SHF28020.1 (Fucose permease); SHF59290.1 (Ribosomal protein S18 acetylase RimI); SHF85000.1 (Hypothetical protein); SHF85033.1 (Hypothetical protein); SHG10674.1 (Conserved DNA-binding protein YbaB); SHG10702.1 (Excreted virulence factor EspC, type VII ESX diderm); SHG10732.1 (RHS repeat-associated core domain-containing protein); SHG25311.1 (Hypothetical protein); SHG25338.1 (Transcriptional regulator, XRE family with cupin sensor); SHG25363.1 (Ubiquinone/menaquinone biosynthesis C-methylase UbiE); SHG25383.1 (Hypothetical protein); SHG31996.1 (Acetyltransferase (GNAT) domain-containing protein); SHG95308.1 (Phytanoyl-CoA dioxygenase (PhyH)); SHG95345.1 (Hypothetical protein); SHG95381.1 (Ornithine decarboxylase); SHG95418.1 (Predicted N-acetyltransferase YhbS); SHG95447.1 (Fucose permease); SHH12036.1 (Hypothetical protein); SHH12066.1 (Trans-2,3-dihydro-3-hydroxyanthranilate isomerase) -> Mixed, incl. EamA domain, and Acetyltransferase (GNAT) domain
SHE70614.1 (Hypothetical protein); SHE70689.1 (Hypothetical protein); SHF46701.1 (Hypothetical protein); SHF65257.1 (Monoamine oxidase); SHG05718.1 (Phosphoglycerate dehydrogenase); SHG52036.1 (Acetoin utilization deacetylase AcuC) -> Mixed, incl. CTP salvage, and Histone deacetylase domain
SHE40510.1 (Threonine/homoserine efflux transporter RhtA); SHF35096.1 (Hypothetical protein); SHF35123.1 (Permease of the drug/metabolite transporter (DMT) superfamily); SHF35152.1 (EamA domain-containing membrane protein RarD); SHF27985.1 (Hypothetical protein); SHF28020.1 (Fucose permease); SHG95308.1 (Phytanoyl-CoA dioxygenase (PhyH)); SHG95345.1 (Hypothetical protein); SHG95381.1 (Ornithine decarboxylase); SHG95418.1 (Predicted N-acetyltransferase YhbS); SHG95447.1 (Fucose permease); SHH12036.1 (Hypothetical protein); SHH12066.1 (Trans-2,3-dihydro-3-hydroxyanthranilate isomerase) -> Mixed, incl. EamA domain, and Ornithine decarboxylase
SHG95308.1 (Phytanoyl-CoA dioxygenase (PhyH)); SHG95345.1 (Hypothetical protein); SHG95381.1 (Ornithine decarboxylase); SHG95418.1 (Predicted N-acetyltransferase YhbS); SHG95447.1 (Fucose permease) -> Mixed, incl. Ornithine decarboxylase, and Ectoine metabolic process
SHE40510.1 (Threonine/homoserine efflux transporter RhtA); SHF35096.1 (Hypothetical protein); SHF35123.1 (Permease of the drug/metabolite transporter (DMT) superfamily); SHF35152.1 (EamA domain-containing membrane protein RarD); SHH12036.1 (Hypothetical protein); SHH12066.1 (Trans-2,3-dihydro-3-hydroxyanthranilate isomerase) -> EamA domain, and Phenazine biosynthesis-like protein
SHF59290.1 (Ribosomal protein S18 acetylase RimI); SHG25311.1 (Hypothetical protein); SHG25338.1 (Transcriptional regulator, XRE family with cupin sensor); SHG25363.1 (Ubiquinone/menaquinone biosynthesis C-methylase UbiE); SHG25383.1 (Hypothetical protein); SHG31996.1 (Acetyltransferase (GNAT) domain-containing protein) -> Mixed, incl. Methyltransferase domain, and Acetyltransferase (GNAT) domain
SHE51200.1 (Transcriptional regulator, GntR family); SHE51239.1 (Uncharacterized membrane protein YczE); SHE51269.1 (Protein phosphatase 2C); SHE72508.1 (Protein N-acetyltransferase, RimJ/RimL family); SHF08365.1 (Hypothetical protein); SHF16126.1 (DNA-binding transcriptional regulator, MocR family, contains an aminot); SHF16182.1 (Hypothetical protein); SHG06536.1 (Hypothetical protein); SHG06562.1 (GntR family transcriptional regulator / MocR family aminotransferase); SHG99754.1 (Hypothetical protein); SHG99785.1 (Transcriptional regulator, TetR family) -> Mixed, incl. Pyridoxamine 5-phosphate oxidase, and Aminotransferase, class I/classII
SHE72508.1 (Protein N-acetyltransferase, RimJ/RimL family); SHF08365.1 (Hypothetical protein); SHG06536.1 (Hypothetical protein); SHG06562.1 (GntR family transcriptional regulator / MocR family aminotransferase); SHG99754.1 (Hypothetical protein); SHG99785.1 (Transcriptional regulator, TetR family) -> Mixed, incl. Pyridoxamine 5-phosphate oxidase, and Acetyltransferase (GNAT) domain
SHE51200.1 (Transcriptional regulator, GntR family); SHE51239.1 (Uncharacterized membrane protein YczE); SHE51269.1 (Protein phosphatase 2C); SHF16126.1 (DNA-binding transcriptional regulator, MocR family, contains an aminot); SHF16182.1 (Hypothetical protein) -> Mixed, incl. Uncharacterized protein YczE/YyaS-like, and Protein dephosphorylation
SHF02902.1 (Hypothetical protein); SHF02941.1 (Hypothetical protein); SHF02973.1 (protein-L-isoaspartate(D-aspartate) O-methyltransferase); SHF03015.1 (Hypothetical protein); SHF03050.1 (Glycosyltransferase, MGT family); SHF88580.1 (Hypothetical protein); SHF88622.1 (Phosphotransferase enzyme family protein); SHF88645.1 (L-aminopeptidase DmpA. Serine peptidase. MEROPS family S58); SHF88672.1 (Hypothetical protein); SHG86360.1 (Protein of unknown function); SHG86381.1 (Hypothetical protein); SHG86411.1 (Methyltransferase domain-containing protein); SHG86435.1 (Protein of unknown function); SHG86486.1 (O-acetylserine/cysteine efflux transporter) -> Mostly uncharacterized, incl. Peptidase S58, DmpA, and UDP-glycosyltransferase family, conserved site
SHG86360.1 (Protein of unknown function); SHG86381.1 (Hypothetical protein); SHG86411.1 (Methyltransferase domain-containing protein); SHG86435.1 (Protein of unknown function); SHG86486.1 (O-acetylserine/cysteine efflux transporter) -> Mixed, incl. Methyltransferase domain, and EamA domain
SHF02902.1 (Hypothetical protein); SHF02941.1 (Hypothetical protein); SHF02973.1 (protein-L-isoaspartate(D-aspartate) O-methyltransferase); SHF03015.1 (Hypothetical protein); SHF03050.1 (Glycosyltransferase, MGT family) -> Mixed, incl. UDP-glycosyltransferase family, conserved site, and Protein-L-isoaspartate(D-aspartate) O-methyltransferase
SHE78616.1 (Hypothetical protein); SHE78657.1 (Hypothetical protein); SHE45529.1 (Hypothetical protein); SHE61369.1 (Hypothetical protein); SHF41780.1 (NUDIX domain-containing protein); SHF45908.1 (Heme-degrading monooxygenase HmoA); SHF88193.1 (Acetyltransferase (GNAT) family protein); SHF88221.1 (MazG-like family protein); SHG05031.1 (MtN3 and saliva related transmembrane protein); SHG36074.1 (Arsenate reductase); SHG46061.1 (Haloacid dehalogenase superfamily, subfamily IA, variant 3 with third ); SHG46094.1 (Hypothetical protein); SHG58707.1 (Predicted dithiol-disulfide isomerase, DsbA family); SHG58739.1 (NADPH:quinone reductase); SHG58770.1 (FAD/FMN-containing dehydrogenase); SHG96521.1 (Uncharacterized conserved protein, DUF1697 family) -> Mostly uncharacterized, incl. MazG-like family, and Cytokinin dehydrogenase 1, FAD and cytokinin binding
SHE78616.1 (Hypothetical protein); SHE78657.1 (Hypothetical protein); SHG36074.1 (Arsenate reductase); SHG58707.1 (Predicted dithiol-disulfide isomerase, DsbA family); SHG58739.1 (NADPH:quinone reductase); SHG58770.1 (FAD/FMN-containing dehydrogenase) -> Mixed, incl. Cytokinin dehydrogenase 1, FAD and cytokinin binding, and DSBA-like thioredoxin domain
SHE45529.1 (Hypothetical protein); SHF45908.1 (Heme-degrading monooxygenase HmoA); SHF88193.1 (Acetyltransferase (GNAT) family protein); SHF88221.1 (MazG-like family protein); SHG05031.1 (MtN3 and saliva related transmembrane protein); SHG96521.1 (Uncharacterized conserved protein, DUF1697 family) -> Mixed, incl. MazG-like family, and Heme catabolic process
SHE69597.1 (Probable blue pigment (indigoidine) exporter); SHE69641.1 (DNA-binding transcriptional regulator, MarR family); SHE69676.1 (DNA-binding transcriptional regulator, MarR family); SHE69727.1 (Hypothetical protein); SHF10161.1 (Hypothetical protein); SHF10186.1 (Acylphosphatase); SHF10228.1 (Hypothetical protein); SHF10267.1 (Putative protein-disulfide isomerase); SHF10298.1 (DNA-binding transcriptional regulator, MarR family); SHF10360.1 (Hypothetical protein); SHF38382.1 (N-hydroxyarylamine O-acetyltransferase); SHF38402.1 (Transcriptional regulator, MarR family); SHF63108.1 (DNA-binding transcriptional regulator, MarR family); SHF82646.1 (DNA-binding transcriptional regulator, MarR family); SHF93023.1 (Probable blue pigment (indigoidine) exporter); SHG07077.1 (DNA-binding transcriptional regulator, MarR family) -> Mixed, incl. Helix_turn_helix multiple antibiotic resistance protein, and Acylphosphatase
SHE69597.1 (Probable blue pigment (indigoidine) exporter); SHE69641.1 (DNA-binding transcriptional regulator, MarR family); SHE69676.1 (DNA-binding transcriptional regulator, MarR family); SHF10298.1 (DNA-binding transcriptional regulator, MarR family); SHF63108.1 (DNA-binding transcriptional regulator, MarR family); SHF93023.1 (Probable blue pigment (indigoidine) exporter); SHG07077.1 (DNA-binding transcriptional regulator, MarR family) -> Helix_turn_helix multiple antibiotic resistance protein, and EamA domain
SHF10161.1 (Hypothetical protein); SHF10186.1 (Acylphosphatase); SHF10228.1 (Hypothetical protein); SHF10267.1 (Putative protein-disulfide isomerase); SHF10360.1 (Hypothetical protein) -> Mixed, incl. Acylphosphatase, and DSBA-like thioredoxin domain
SHE62072.1 (Hypothetical protein); SHF30785.1 (Hypothetical protein); SHF30805.1 (Uncharacterized conserved protein PhnB, glyoxalase superfamily); SHF35282.1 (Helix-turn-helix domain-containing protein); SHF42888.1 (Dehydratase); SHF56506.1 (RNA polymerase sigma factor, sigma-70 family); SHF56539.1 (Uncharacterized conserved protein); SHF56571.1 (Hypothetical protein); SHF56603.1 (Zn-dependent protease with chaperone function); SHF56628.1 (Mycothiol maleylpyruvate isomerase N-terminal domain-containing protei); SHF56664.1 (Prolyl aminopeptidase 2. Serine peptidase. MEROPS family S33); SHF62729.1 (Hypothetical protein); SHF62764.1 (Hypothetical protein); SHF62831.1 (Hypothetical protein); SHF62920.1 (Uncharacterized conserved protein YndB, AHSA1/START domain); SHF62951.1 (Transcriptional regulator, ArsR family); SHF63209.1 (Transcriptional regulator, ArsR family); SHF63234.1 (Uncharacterized conserved protein YndB, AHSA1/START domain); SHF64469.1 (Dihydrofolate reductase); SHF64497.1 (Protein N-acetyltransferase, RimJ/RimL family); SHF64517.1 (Pimeloyl-ACP methyl ester carboxylesterase); SHF54931.1 (Putative restriction endonuclease); SHF54961.1 (Uncharacterized conserved protein YndB, AHSA1/START domain); SHF54992.1 (Hypothetical protein); SHF88812.1 (Hypothetical protein); SHF88839.1 (DNA binding domain-containing protein, excisionase family); SHG05529.1 (Glucose / Sorbosone dehydrogenase); SHG23641.1 (Dihydrofolate reductase); SHG23664.1 (Uncharacterized conserved protein); SHG23687.1 (RNA polymerase, sigma subunit, ECF family); SHG20780.1 (Predicted ATPase); SHG22320.1 (Transcriptional regulator, TetR family); SHG22346.1 (Dihydrofolate reductase); SHG22372.1 (Dihydrofolate reductase); SHG55336.1 (Glucose/arabinose dehydrogenase, beta-propeller fold); SHG56343.1 (Tachylectin); SHG56373.1 (Glucose/arabinose dehydrogenase, beta-propeller fold); SHG81388.1 (Uncharacterized conserved protein); SHG81409.1 (RNA polymerase, sigma subunit, ECF family); SHG81441.1 (Glycosyltransferase, MGT family); SHH08112.1 (Dihydrofolate reductase) -> Mostly uncharacterized, incl. Dihydrofolate reductase activity, and Glucose/Sorbosone dehydrogenase
SHE62072.1 (Hypothetical protein); SHF35282.1 (Helix-turn-helix domain-containing protein); SHF62920.1 (Uncharacterized conserved protein YndB, AHSA1/START domain); SHF62951.1 (Transcriptional regulator, ArsR family); SHF63209.1 (Transcriptional regulator, ArsR family); SHF63234.1 (Uncharacterized conserved protein YndB, AHSA1/START domain); SHF64469.1 (Dihydrofolate reductase); SHF64497.1 (Protein N-acetyltransferase, RimJ/RimL family); SHF64517.1 (Pimeloyl-ACP methyl ester carboxylesterase); SHF54931.1 (Putative restriction endonuclease); SHF54961.1 (Uncharacterized conserved protein YndB, AHSA1/START domain); SHF54992.1 (Hypothetical protein); SHF88812.1 (Hypothetical protein); SHF88839.1 (DNA binding domain-containing protein, excisionase family); SHG05529.1 (Glucose / Sorbosone dehydrogenase); SHG20780.1 (Predicted ATPase); SHG22320.1 (Transcriptional regulator, TetR family); SHG22346.1 (Dihydrofolate reductase); SHG22372.1 (Dihydrofolate reductase); SHG55336.1 (Glucose/arabinose dehydrogenase, beta-propeller fold); SHG56343.1 (Tachylectin); SHG56373.1 (Glucose/arabinose dehydrogenase, beta-propeller fold); SHH08112.1 (Dihydrofolate reductase) -> Mixed, incl. Dihydrofolate reductase activity, and Glucose/Sorbosone dehydrogenase
SHF62920.1 (Uncharacterized conserved protein YndB, AHSA1/START domain); SHF62951.1 (Transcriptional regulator, ArsR family); SHF63209.1 (Transcriptional regulator, ArsR family); SHF63234.1 (Uncharacterized conserved protein YndB, AHSA1/START domain); SHF54931.1 (Putative restriction endonuclease); SHF54961.1 (Uncharacterized conserved protein YndB, AHSA1/START domain); SHF54992.1 (Hypothetical protein); SHG20780.1 (Predicted ATPase); SHG22320.1 (Transcriptional regulator, TetR family); SHG22346.1 (Dihydrofolate reductase); SHG22372.1 (Dihydrofolate reductase); SHH08112.1 (Dihydrofolate reductase) -> Mixed, incl. Dihydrofolate reductase activity, and Activator of Hsp90 ATPase homolog 1-like protein
SHF62920.1 (Uncharacterized conserved protein YndB, AHSA1/START domain); SHF62951.1 (Transcriptional regulator, ArsR family); SHF63209.1 (Transcriptional regulator, ArsR family); SHF63234.1 (Uncharacterized conserved protein YndB, AHSA1/START domain); SHG20780.1 (Predicted ATPase) -> Activator of Hsp90 ATPase homolog 1-like protein, and Helix_turn_helix, Arsenical Resistance Operon Repressor
SHE69251.1 (Protein of unknown function); arc (Proteasome-associated ATPase); SHF05139.1 (Proteasome accessory factor A); pup (Prokaryotic ubiquitin-like protein Pup); prcB (Proteasome beta subunit); prcA (Proteasome alpha subunit); pafA (Proteasome accessory factor A); SHG34918.1 (Serine protease, S1-C subfamily, contains C-terminal PDZ domain); SHG57752.1 (Putative serine protease PepD); SHG67569.1 (Hypothetical protein); SHH07156.1 (Trypsin-like peptidase domain-containing protein) -> Proteasomal protein catabolic process, and Peptidase S1C
SHE62072.1 (Hypothetical protein); SHF35282.1 (Helix-turn-helix domain-containing protein); SHF64469.1 (Dihydrofolate reductase); SHF64497.1 (Protein N-acetyltransferase, RimJ/RimL family); SHF64517.1 (Pimeloyl-ACP methyl ester carboxylesterase); SHF88839.1 (DNA binding domain-containing protein, excisionase family) -> Mixed, incl. DNA strand exchange activity, and Dihydrofolate reductase activity
arc (Proteasome-associated ATPase); SHF05139.1 (Proteasome accessory factor A); pup (Prokaryotic ubiquitin-like protein Pup); prcB (Proteasome beta subunit); prcA (Proteasome alpha subunit) -> Proteasomal protein catabolic process
SHF30785.1 (Hypothetical protein); SHF30805.1 (Uncharacterized conserved protein PhnB, glyoxalase superfamily); SHF56506.1 (RNA polymerase sigma factor, sigma-70 family); SHF56539.1 (Uncharacterized conserved protein); SHF56571.1 (Hypothetical protein); SHF56603.1 (Zn-dependent protease with chaperone function); SHF56628.1 (Mycothiol maleylpyruvate isomerase N-terminal domain-containing protei); SHF56664.1 (Prolyl aminopeptidase 2. Serine peptidase. MEROPS family S33); SHG23641.1 (Dihydrofolate reductase); SHG23664.1 (Uncharacterized conserved protein); SHG23687.1 (RNA polymerase, sigma subunit, ECF family); SHG81388.1 (Uncharacterized conserved protein); SHG81409.1 (RNA polymerase, sigma subunit, ECF family); SHG81441.1 (Glycosyltransferase, MGT family) -> Mixed, incl. Domain of unknown function DUF6596, and YCII-related
SHG23641.1 (Dihydrofolate reductase); SHG23664.1 (Uncharacterized conserved protein); SHG23687.1 (RNA polymerase, sigma subunit, ECF family); SHG81388.1 (Uncharacterized conserved protein); SHG81409.1 (RNA polymerase, sigma subunit, ECF family); SHG81441.1 (Glycosyltransferase, MGT family) -> Domain of unknown function DUF6596, and YCII-related
SHF56506.1 (RNA polymerase sigma factor, sigma-70 family); SHF56539.1 (Uncharacterized conserved protein); SHF56571.1 (Hypothetical protein); SHF56603.1 (Zn-dependent protease with chaperone function); SHF56628.1 (Mycothiol maleylpyruvate isomerase N-terminal domain-containing protei) -> Mixed, incl. Domain of unknown function DUF6596, and YCII-related
SHE70346.1 (Uncharacterized conserved protein YjbJ, UPF0337 family); SHF05894.1 (Nicotinamidase-related amidase); SHF13285.1 (Hypothetical protein); SHF13326.1 (Putative NADH-flavin reductase); SHF14210.1 (Hypothetical protein); SHF38683.1 (Sugar lactone lactonase YvrE); SHF39547.1 (Pyridoxamine 5'-phosphate oxidase); SHF46003.1 (Hypothetical protein); SHF59034.1 (Nicotinamidase-related amidase); SHF91294.1 (Nicotinamidase-related amidase); SHF93580.1 (Hypothetical protein); SHG08111.1 (Hypothetical protein); SHG25043.1 (Histidine decarboxylase); SHG25068.1 (Hypothetical protein); SHG25090.1 (General stress protein 26); SHG39964.1 (Sugar lactone lactonase YvrE); SHG50461.1 (Membrane protein); SHG50530.1 (Hypothetical protein); SHG56656.1 (Hypothetical protein); SHG56686.1 (Transcriptional regulator, HxlR family); SHH06101.1 (Ca2+:H+ antiporter); SHH06129.1 (Hypothetical protein); SHH06161.1 (Hypothetical protein); SHH06182.1 (Hypothetical protein) -> Mixed, incl. Biosynthesis of various secondary metabolites - part 2, and Nitrogen utilization
